# Cationic antimicrobial peptide (CAMP) resistance - Hyphobacterium sp. CCMP332
KEGG pathway hyt01503
Organism: Hyphobacterium sp. CCMP332 (Prokaryotes > Bacteria > Alphaproteobacteria > Hyphobacterium)
The steps and any description are KEGG's general ones. This genome's genes are matched to them by orthology.
Class: Human Diseases > Drug resistance: antimicrobial

Interactions and regulation (reference wiring, genes placed by orthology):
Key: -> activation, -| inhibition, => induced expression, =| repressed expression, --- binding, -+- dissociation, ..> indirect effect, -/- lost interaction, ... state change.
HXX25_05615 [acrA] --- HXX25_05620 [acrB]
the complex of HXX25_05615 [acrA] + HXX25_05620 [acrB] --- HXX25_07040 [tolC]
lpxA -> KDO2-lipid A

Genes:
HXX25_04045: N-acetylmuramoyl-L-alanine amidase [K01448; EC 3.5.1.28]
HXX25_02440: Do family serine endopeptidase [K04771; EC 3.4.21.107]
HXX25_07305: Do family serine endopeptidase [K04771; EC 3.4.21.107]
HXX25_05615: efflux RND transporter periplasmic adaptor subunit [K03585]
HXX25_05620: efflux RND transporter permease subunit [K18138]
HXX25_07040: TolC family outer membrane protein [K12340]
lpxA (HXX25_04515): acyl-ACP--UDP-N-acetylglucosamine O-acyltransferase [K00677; EC 2.3.1.129]
